MapMan bin: Protein degradation > peptide tagging > Ubiquitin (UBQ)-anchor addition (ubiquitylation) > UBQ-ligase E3 activities > Cullin-based ubiquitylation complexes > CUL4-DDB1 ubiquitination complexes
Species: Arabidopsis thaliana
Database: MapMan bin assignment (Mercator4 X4, Ensembl Plants 39)
Identifier: 19.4.1.5.4.3
Parent bin: Protein degradation > peptide tagging > Ubiquitin (UBQ)-anchor addition (ubiquitylation) > UBQ-ligase E3 activities > Cullin-based ubiquitylation complexes
Child terms with annotated genes: Protein degradation > peptide tagging > Ubiquitin (UBQ)-anchor addition (ubiquitylation) > UBQ-ligase E3 activities > Cullin-based ubiquitylation complexes > CUL4-DDB1 ubiquitination complexes > COP10-DET1 (CDD) subcomplex (3); Protein degradation > peptide tagging > Ubiquitin (UBQ)-anchor addition (ubiquitylation) > UBQ-ligase E3 activities > Cullin-based ubiquitylation complexes > CUL4-DDB1 ubiquitination complexes > COP1-SPA E3 ligase subcomplex (5)

Protein degradation > peptide tagging > Ubiquitin (UBQ)-anchor addition (ubiquitylation) > UBQ-ligase E3 activities > Cullin-based ubiquitylation complexes > CUL4-DDB1 ubiquitination complexes > COP10-DET1 (CDD) subcomplex (3):
DDB1A DDB1B DET1

Protein degradation > peptide tagging > Ubiquitin (UBQ)-anchor addition (ubiquitylation) > UBQ-ligase E3 activities > Cullin-based ubiquitylation complexes > CUL4-DDB1 ubiquitination complexes > COP1-SPA E3 ligase subcomplex (5):
- COP1 (Transducin/WD40 repeat-like superfamily protein)
- SPA1 (SPA (suppressor of phyA-105) protein family)
- SPA2 (SPA1-related 2)
- SPA3 (SPA1-related 3)
- SPA4 (SPA1-related 4)
